Cysteine Metabolism in Mycobacterium shinjukuense CCUG 53584
Subsystem of EMBL GEMs Mycobacterium shinjukuense CCUG 53584, a genome-scale metabolic model of Mycobacterium shinjukuense CCUG 53584. It holds 11 reactions and 18 genes.
The model file names no subsystems; reactions are grouped by the subsystem or pathway that their identifiers have in BiGG, VMH, KEGG or MetaCyc, so a group may be only a fragment of its pathway.

1. Alanyl aminopeptidase (cys-gly) (AMPTASECG), EC 3.4.13.18
   Cys-Gly + H2O => L-Cysteine + Glycine  (cytosol)
   Genes: WP_083046240.1 or WP_083046575.1 or WP_083051373.1

2. Cysteine synthase  Thiosulfate (AHSERL4), EC 2.5.1.47, 2.5.1.49, 4.2.99.8
   O-Acetyl-L-serine + Reduced thioredoxin + Thiosulfate <=> Acetate + L-Cysteine + H+ + Sulfite + Oxidized thioredoxin  (cytosol)

3. Cysteine Desulfhydrase (CYSDS), EC 4.4.1.8
   L-Cysteine + H2O => Hydrogen sulfide + Ammonium + Pyruvate  (cytosol)
   Genes: WP_083047833.1

4. Cysteine synthase (CYSS), EC 2.5.1.65
   O-Acetyl-L-serine + Hydrogen sulfide => Acetate + L-Cysteine + H+  (cytosol)
   Genes: WP_083048340.1 or WP_083050676.1 or WP_083051222.1

5. Cysteine desulfurase (CYSDSF)
   L-Cysteine => L-Alanine + Sulfur  (cytosol)
   Genes: WP_083051373.1

6. Sulfite reductase  NADPH2 (SULR), EC 1.8.1.2
   5 H+ + 3 NADPH + Sulfite => 3 H2O + Hydrogen sulfide + 3 NADP+  (cytosol)

7. Sulfate adenyltransferase (SADT2), EC 2.7.7.4
   ATP + GTP + H2O + Sulfate => Adenosine 5'-phosphosulfate + GDP + Phosphate + Diphosphate  (cytosol)
   Genes: WP_083045950.1 or (WP_083047792.1 and WP_083047794.1)

8. Adenylyl-sulfate kinase (ADSK), EC 2.7.1.25
   Adenosine 5'-phosphosulfate + ATP => ADP + H+ + 3'-Phosphoadenylyl sulfate  (cytosol)
   Genes: WP_083047792.1 and WP_083047794.1

9. Phosphoadenylyl-sulfate reductase (thioredoxin) (PAPSR), EC 1.8.4.8
   3'-Phosphoadenylyl sulfate + Reduced thioredoxin => 2 H+ + Adenosine 3',5'-bisphosphate + Sulfite + Oxidized thioredoxin  (cytosol)
   Genes: WP_083046314.1 or WP_083049188.1 or WP_083049357.1 or WP_083051379.1

10. 3',5'-bisphosphate nucleotidase (BPNT), EC 3.1.3.7
   H2O + Adenosine 3',5'-bisphosphate => AMP + Phosphate  (cytosol)
   Genes: WP_083046903.1 or WP_083047790.1

11. Serine O-acetyltransferase (SERAT), EC 2.3.1.30
   Acetyl-CoA + L-Serine <=> O-Acetyl-L-serine + CoA  (cytosol)
   Genes: WP_083049201.1 or WP_083051225.1

Genes: WP_083047792.1, WP_083047794.1, WP_083046240.1, WP_083046575.1, WP_083051373.1, WP_083046903.1, WP_083047790.1, WP_083047833.1, WP_083048340.1, WP_083050676.1, WP_083051222.1, WP_083046314.1, WP_083049188.1, WP_083049357.1, WP_083051379.1, WP_083045950.1, WP_083049201.1, WP_083051225.1